EMBL GEMs Myroides guanonis DSM 26542: 4 hydroxyphenylacetate catabolism
Organism: Myroides guanonis DSM 26542
3 reactions and 1 gene.
The model file names no subsystems; reactions are grouped by the subsystem or pathway that their identifiers have in BiGG, VMH, KEGG or MetaCyc, so a group may be only a fragment of its pathway.

reaction | equation | compartment | EC | gene rule | PMID
4HOXPACMOF: 4 hydroxyphenylacetate 3 monooxygenase FADH2 | FADH2 + O2 + 4-Hydroxyphenylacetate -> FAD + H2O + 3-4-Dihydroxyphenylacetate | cytosol | 1.14.14.9 | - | -
DHPDO: 3 4 dihydroxyphenylacetate 2 3 dioxygenase | O2 + 3-4-Dihydroxyphenylacetate -> H+ + 2-Hydroxy-5-carboxymethylmuconate-Semialdehyde | cytosol | 1.13.11.15 | - | -
OPTCCL: 5 carboxy 2 oxohept 3 enedioate decarboxylation | H+ + 5-Carboxy-2-oxohept-3-enedioate -> CO2 + 2-Hydroxyhepta-2-4-dienedioate | cytosol | - | WP_090678212.1 | -